O-Antigen nucleotide sugar biosynthesis - Nitrincola iocasae
KEGG pathway nik00541
Organism: Nitrincola iocasae (Prokaryotes > Bacteria > other Gammaproteobacteria > Nitrincola)
Genes are placed on KEGG's reference pathway by orthology. The organism may not use every step.
Class: Metabolism > Glycan biosynthesis and metabolism

## CMP-KDO biosynthesis, ribulose-5P => CMP-KDO (module M00063, complete in this genome)
1) D-Ribulose 5-phosphate <=> D-Arabinose 5-phosphate. D-Arabinose 5-phosphate <=> D-Ribulose 5-phosphate (R01530, EC 5.3.1.13). Catalysed by arabinose-5-phosphate isomerase: F5I99_13770.
2) D-Arabinose 5-phosphate => 3-Deoxy-D-manno-octulosonate 8-phosphate. 3-Deoxy-D-manno-octulosonate 8-phosphate + Orthophosphate <=> Phosphoenolpyruvate + D-Arabinose 5-phosphate + H2O (R03254, EC 2.5.1.55). Catalysed by 2-dehydro-3-deoxyphosphooctonate aldolase (KDO 8-P synthase): kdsA (F5I99_13480).
3) 3-Deoxy-D-manno-octulosonate 8-phosphate => 3-Deoxy-D-manno-octulosonate. 3-Deoxy-D-manno-octulosonate 8-phosphate + H2O <=> 3-Deoxy-D-manno-octulosonate + Orthophosphate (R03350, EC 3.1.3.45). Catalysed by 3-deoxy-D-manno-octulosonate 8-phosphate phosphatase (KDO 8-P phosphatase): F5I99_13775.
4) 3-Deoxy-D-manno-octulosonate => CMP-3-deoxy-D-manno-octulosonate. CTP + 3-Deoxy-D-manno-octulosonate <=> Diphosphate + CMP-3-deoxy-D-manno-octulosonate (R03351, EC 2.7.7.38). Catalysed by 3-deoxy-manno-octulosonate cytidylyltransferase (CMP-KDO synthetase): kdsB (F5I99_08330).

## dTDP-L-Rha biosynthesis, Glc-1P => dTDP-L-Rha (module M00793, complete in this genome)
1) D-Glucose 1-phosphate => dTDP-glucose. dTTP + D-Glucose 1-phosphate <=> Diphosphate + dTDP-glucose (R02328, EC 2.7.7.24). Catalysed by glucose-1-phosphate thymidylyltransferase: rfbA (F5I99_06915).
2) dTDP-glucose => dTDP-4-oxo-6-deoxy-D-glucose. dTDP-glucose <=> dTDP-4-oxo-6-deoxy-D-glucose + H2O (R06513, EC 4.2.1.46). Catalysed by dTDP-glucose 4,6-dehydratase: rfbB (F5I99_06930).
3) dTDP-4-oxo-6-deoxy-D-glucose <=> dTDP-4-dehydro-beta-L-rhamnose (R06514, EC 5.1.3.13). Catalysed by dTDP-4-dehydrorhamnose 3,5-epimerase: rfbC (F5I99_06920).
4) dTDP-4-dehydro-beta-L-rhamnose => dTDP-L-rhamnose. dTDP-L-rhamnose + NADP+ <=> dTDP-4-dehydro-beta-L-rhamnose + NADPH + H+ (R02777, EC 1.1.1.133). Catalysed by dTDP-4-dehydrorhamnose reductase: rfbD (F5I99_06925), rfbD (F5I99_16315).

## UDP-L-FucNAc biosynthesis, UDP-GlcNAc => UDP-L-FucNAc (module M00923, complete in this genome)
1) UDP-N-acetyl-alpha-D-glucosamine => UDP-2-acetamido-2,6-dideoxy-beta-L-arabino-hexos-4-ulose. UDP-N-acetyl-alpha-D-glucosamine <=> UDP-2-acetamido-2,6-dideoxy-beta-L-arabino-hexos-4-ulose + H2O (R09697, EC 4.2.1.115). Catalysed by UDP-N-acetylglucosamine 4,6-dehydratase: F5I99_05200.
2) UDP-2-acetamido-2,6-dideoxy-beta-L-arabino-hexos-4-ulose <=> UDP-2-acetamido-2,6-dideoxy-beta-L-lyxo-4-hexulose (R12553, EC 1.1.1.367). Catalysed by UDP-2-acetamido-2,6-beta-L-arabino-hexul-4-ose reductase: F5I99_05205.
3) UDP-2-acetamido-2,6-dideoxy-beta-L-lyxo-4-hexulose => UDP-2-acetamido-2,6-dideoxy-beta-L-talose. UDP-2-acetamido-2,6-dideoxy-beta-L-lyxo-4-hexulose + NADPH + H+ <=> UDP-2-acetamido-2,6-dideoxy-beta-L-talose + NADP+ (R12552, EC 1.1.1.367). Catalysed by UDP-2-acetamido-2,6-beta-L-arabino-hexul-4-ose reductase: F5I99_05205.
4) UDP-2-acetamido-2,6-dideoxy-beta-L-talose <=> UDP-N-acetyl-beta-L-fucosamine (R10676, EC 5.1.3.28). Catalysed by UDP-N-acetyl-L-fucosamine synthase: F5I99_05210.

## UDP-QuiNAc biosynthesis, UDP-GlcNAc => UDP-QuiNAc (module M01009, complete in this genome)
1) UDP-N-acetyl-alpha-D-glucosamine => UDP-2-acetamido-4-dehydro-2,6-dideoxyglucose. UDP-N-acetyl-alpha-D-glucosamine <=> UDP-2-acetamido-4-dehydro-2,6-dideoxyglucose + H2O (R10266, EC 4.2.1.135). Catalysed by UDP-N-acetylglucosamine 4,6-dehydratase: F5I99_05235.
2) UDP-2-acetamido-4-dehydro-2,6-dideoxyglucose => UDP-2-acetamido-2,6-dideoxy-alpha-D-glucose. UDP-2-acetamido-4-dehydro-2,6-dideoxyglucose + NADPH + H+ <=> UDP-2-acetamido-2,6-dideoxy-alpha-D-glucose + NADP+ (R12556, EC 1.1.1.426). Catalysed by UDP-N-acetyl-alpha-D-quinovosamine dehydrogenase: F5I99_05225. Alternatively: UDP-2-acetamido-4-dehydro-2,6-dideoxyglucose + NADH + H+ <=> UDP-2-acetamido-2,6-dideoxy-alpha-D-glucose + NAD+ (R12760, EC 1.1.1.426). Catalysed by UDP-N-acetyl-alpha-D-quinovosamine dehydrogenase: F5I99_05225.

## Further reactions
UDP-glucose => UDP-glucuronate. UDP-glucose + H2O + 2 NAD+ <=> UDP-glucuronate + 2 NADH + 2 H+ (R00286, EC 1.1.1.22). Catalysed by UDPglucose 6-dehydrogenase: F5I99_05270, F5I99_06980.
Sedoheptulose 7-phosphate <=> D-glycero-beta-D-manno-Heptose 7-phosphate (R05645, EC 5.3.1.28). Catalysed by D-sedoheptulose 7-phosphate isomerase: F5I99_04235.
CDP-4-dehydro-6-deoxy-D-glucose => CDP-4-dehydro-3,6-dideoxy-D-glucose. CDP-4-dehydro-3,6-dideoxy-D-glucose + NAD+ + H2O <=> CDP-4-dehydro-6-deoxy-D-glucose + NADH + H+ (R03391, EC 1.17.1.1). Catalysed by CDP-4-dehydro-6-deoxyglucose reductase, E3: F5I99_00970.
CDP-4-dehydro-6-deoxy-D-glucose => CDP-4-dehydro-3,6-dideoxy-D-glucose. CDP-4-dehydro-3,6-dideoxy-D-glucose + NADP+ + H2O <=> CDP-4-dehydro-6-deoxy-D-glucose + NADPH + H+ (R03392, EC 1.17.1.1). Catalysed by CDP-4-dehydro-6-deoxyglucose reductase, E3: F5I99_00970.
Sedoheptulose 7-phosphate <=> D-glycero-alpha-D-manno-Heptose 7-phosphate (R09769, EC 5.3.1.28). Catalysed by D-sedoheptulose 7-phosphate isomerase: F5I99_04235.
D-Glucose 1-phosphate <=> UDP-glucose. UTP + D-Glucose 1-phosphate <=> Diphosphate + UDP-glucose (R00289, EC 2.7.7.9). Catalysed by UTP--glucose-1-phosphate uridylyltransferase: galU (F5I99_13600).
N-Acetyl-alpha-D-glucosamine 1-phosphate => UDP-N-acetyl-alpha-D-glucosamine. UTP + N-Acetyl-alpha-D-glucosamine 1-phosphate <=> Diphosphate + UDP-N-acetyl-alpha-D-glucosamine (R00416, EC 2.7.7.23). Catalysed by bifunctional UDP-N-acetylglucosamine pyrophosphorylase / glucosamine-1-phosphate N-acetyltransferase: glmU (F5I99_18395).

## Modules complete in this genome
CMP-KDO biosynthesis, ribulose-5P => CMP-KDO (M00063)
dTDP-L-Rha biosynthesis, Glc-1P => dTDP-L-Rha (M00793)
UDP-L-FucNAc biosynthesis, UDP-GlcNAc => UDP-L-FucNAc (M00923)
UDP-QuiNAc biosynthesis, UDP-GlcNAc => UDP-QuiNAc (M01009)
